MapMan bin: RNA processing > pre-mRNA splicing > intron-lariat-RNA degrading
Species: Oryza brachyantha
Database: MapMan bin assignment (PLAZA 5.0)
Identifier: 16.2.8
Parent bin: RNA processing > pre-mRNA splicing
Child terms with annotated genes: RNA processing > pre-mRNA splicing > intron-lariat-RNA degrading > intron-lariat-RNA degrading enzyme (DBR1) (1)

RNA processing > pre-mRNA splicing > intron-lariat-RNA degrading > intron-lariat-RNA degrading enzyme (DBR1) (1):
OB03G39580
